Organism: Prunus persica

Inferred computationally, by protein orthology, from the curated rice pathway; names of forms and residue numbers follow that pathway's proteins.

Steps (the source gives no order):

Reaction 1: Translocation of FDML1:FDML2 heterodimer
Inputs: FDML1:FDML2 heterodimer
Outputs: FDML1:FDML2 heterodimer
Takes place in: cytosol
Where:
  FDML1:FDML2 heterodimer = complex of Homologues of FDML1, Ghost homologue of FDML2
  Homologues of FDML1 = any of LOC18773947, LOC18787130

Reaction 2: Translocation of Hd3a:14-3-3 protein heterotetramer
Inputs: Hd3a:GF14C heterotetramer
Outputs: Hd3a:GF14C heterotetramer
Takes place in: cytosol
Where:
  Hd3a:GF14C heterotetramer = complex of 2 PRUPE_3G239000, 2 Ghost homologue of Hd3a

Members (3): LOC18773947, LOC18787130, PRUPE_3G239000

Name of the pathway: Flower development
Plant Reactome R-PPE-9609102; GO: flower development (GO:0009908)

Parent pathway: Reproductive structure development